# Methane metabolism - Sphingomonas aerolata
KEGG pathway saer00680
Organism: Sphingomonas aerolata (Prokaryotes > Bacteria > Alphaproteobacteria > Sphingomonas)
Genes are placed on KEGG's reference pathway by orthology. The organism may not use every step.
Class: Metabolism > Energy metabolism

Serine biosynthesis, glycerate-3P => serine (module M00020, complete in this genome)
1) 3-Phospho-D-glycerate => 3-Phosphonooxypyruvate. 3-Phospho-D-glycerate + NAD+ <=> 3-Phosphonooxypyruvate + NADH + H+ (R01513, EC 1.1.1.95). Catalysed by D-3-phosphoglycerate dehydrogenase / 2-oxoglutarate reductase: serA (NEF64_03830).
2) 3-Phosphonooxypyruvate => O-Phospho-L-serine. O-Phospho-L-serine + 2-Oxoglutarate <=> 3-Phosphonooxypyruvate + L-Glutamate (R04173, EC 2.6.1.52). Catalysed by phosphoserine aminotransferase: NEF64_03825.
3) O-Phospho-L-serine => L-Serine. O-Phospho-L-serine + H2O <=> L-Serine + Orthophosphate (R00582, EC 3.1.3.3). Catalysed by phosphoserine phosphatase: serB (NEF64_14320).

Formaldehyde assimilation, serine pathway (module M00346, partly present)
1) Glycine => L-Serine. 5,10-Methylenetetrahydrofolate + Glycine + H2O <=> Tetrahydrofolate + L-Serine (R00945, EC 2.1.2.1). Catalysed by glycine hydroxymethyltransferase: NEF64_02415.
2) L-Serine => Hydroxypyruvate. Reaction R00588. No gene is listed for this step.
3) Hydroxypyruvate => D-Glycerate. Reaction R01388. No gene is listed for this step.
4) D-Glycerate => 2-Phospho-D-glycerate. D-Glycerate + ATP <=> 2-Phospho-D-glycerate + ADP (R08572, EC 2.7.1.165). Catalysed by glycerate 2-kinase: NEF64_08345.
5) 2-Phospho-D-glycerate <=> Phosphoenolpyruvate. 2-Phospho-D-glycerate <=> Phosphoenolpyruvate + H2O (R00658, EC 4.2.1.11). Catalysed by enolase 1/2/3: eno (NEF64_13305).
6) Phosphoenolpyruvate => Oxaloacetate. Orthophosphate + Oxaloacetate <=> H2O + Phosphoenolpyruvate + CO2 (R00345, EC 4.1.1.31). Catalysed by phosphoenolpyruvate carboxylase: ppc (NEF64_00125).
7) Oxaloacetate => (S)-Malate. (S)-Malate + NAD+ <=> Oxaloacetate + NADH + H+ (R00342, EC 1.1.1.37). Catalysed by malate dehydrogenase: mdh (NEF64_15655), NEF64_18420.
8) (S)-Malate => L-Malyl-CoA. Reaction R01256. No gene is listed for this step.
9) L-Malyl-CoA => Glyoxylate. Reaction R00473. No gene is listed for this step.
10) Glyoxylate => Glycine. Reaction R00588. No gene is listed for this step.

Further reactions
* Acetate <=> Acetyl phosphate. ATP + Acetate <=> ADP + Acetyl phosphate (R00315, EC 2.7.2.1). Catalysed by acetate kinase: NEF64_07230.
* Acetate <=> Acetyl-CoA. ATP + Acetate + CoA <=> AMP + Diphosphate + Acetyl-CoA (R00235, EC 6.2.1.1). Catalysed by acetyl-CoA synthetase: acs (NEF64_11550).
* (2R)-3-Sulfolactate => 3-Sulfopyruvate. (2R)-3-Sulfolactate + NAD+ <=> 3-Sulfopyruvate + NADH + H+ (R07136, EC 1.1.1.37). Catalysed by malate dehydrogenase: mdh, NEF64_18420.
* Glycerone phosphate <=> D-Fructose 1,6-bisphosphate. D-Fructose 1,6-bisphosphate <=> Glycerone phosphate + D-Glyceraldehyde 3-phosphate (R01068, EC 4.1.2.13). Catalysed by fructose-bisphosphate aldolase, class I: NEF64_06270.
* D-Fructose 1,6-bisphosphate => D-Fructose 6-phosphate. D-Fructose 1,6-bisphosphate + H2O <=> D-Fructose 6-phosphate + Orthophosphate (R00762, EC 3.1.3.11). Catalysed by fructose-1,6-bisphosphatase I: NEF64_16655.
* L-Serine => 5,10-Methylenetetrahydromethanopterin. L-Serine + 5,6,7,8-Tetrahydromethanopterin <=> 5,10-Methylenetetrahydromethanopterin + Glycine + H2O (R09099, EC 2.1.2.1). Catalysed by glycine hydroxymethyltransferase: NEF64_02415.
* 2-Phospho-D-glycerate <=> 3-Phospho-D-glycerate (R01518, EC 5.4.2.11). Catalysed by 2,3-bisphosphoglycerate-dependent phosphoglycerate mutase: gpmA (NEF64_17595).
* S-(Hydroxymethyl)glutathione => S-Formylglutathione. S-(Hydroxymethyl)glutathione + NAD+ <=> S-Formylglutathione + NADH + H+ (R06983, EC 1.1.1.284). Catalysed by S-(hydroxymethyl)glutathione dehydrogenase / alcohol dehydrogenase: NEF64_06150, NEF64_14385.
* S-Formylglutathione => Formate. S-Formylglutathione + H2O <=> Formate + Glutathione (R00527, EC 3.1.2.12). Catalysed by S-formylglutathione hydrolase: fghA (NEF64_14375).

Modules complete in this genome
* Serine biosynthesis, glycerate-3P => serine (M00020)
